Organism: Reinekea forsetii. Proteins placed by automatic annotation (unreviewed entries).

Sub-pathway: L-glutamate and succinate from L-arginine
Step 2 of 5: N-succinylarginine dihydrolase (EC 3.5.3.23). Genes: astB (REIFOR_03058, A0A2K8KTW7)
  N(2)-succinyl-L-arginine + 2 H2O + 2 H(+) = N(2)-succinyl-L-ornithine + 2 NH4(+) + CO2 [RHEA:19533]
Step 4 of 5: succinylglutamate-semialdehyde dehydrogenase (EC 1.2.1.71). Genes: astD (REIFOR_03057, A0A2K8L197)
  N-succinyl-L-glutamate 5-semialdehyde + NAD(+) + H2O = N-succinyl-L-glutamate + NADH + 2 H(+) [RHEA:10812]
Step 5 of 5: succinylglutamate desuccinylase (EC 3.5.1.96). Genes: astE (REIFOR_02977, A0A2K8L0W1)
  N-succinyl-L-glutamate + H2O = L-glutamate + succinate [RHEA:15169]

Pathway: L-arginine degradation via AST pathway (amino-acid degradation) in Reinekea forsetii.
